Glutamate metabolism in Nafulsella turpanensis ZLM 10
Subsystem of EMBL GEMs Nafulsella turpanensis ZLM 10, a genome-scale metabolic model of Nafulsella turpanensis ZLM 10. It holds 7 reactions and 10 genes.
The model file names no subsystems; reactions are grouped by the subsystem or pathway that their identifiers have in BiGG, VMH, KEGG or MetaCyc, so a group may be only a fragment of its pathway.

reaction | equation | compartment | EC | gene rule | PMID
GLUNpp: Glutaminase | L-Glutamine + H2O => L-Glutamate + Ammonium | periplasm | 6.3.5.5 | WP_017732904.1 | -
GLNS: Glutamine synthetase | ATP + L-Glutamate + Ammonium => ADP + L-Glutamine + H+ + Phosphate | cytosol | 6.3.1.2 | WP_017731463.1 | -
GLUN: Glutaminase | L-Glutamine + H2O => L-Glutamate + Ammonium | cytosol | 6.3.5.5 | WP_017731683.1 or WP_017732463.1 | -
GLUDC: Glutamate Decarboxylase | L-Glutamate + H+ => 4-Aminobutanoate + CO2 | cytosol | 4.1.1.15 | WP_017733527.1 | -
GLUDxi: Glutamate dehydrogenase  NAD | L-Glutamate + H2O + NAD+ => 2-Oxoglutarate + H+ + NADH + Ammonium | cytosol | 1.4.1.4 | WP_017730261.1 or WP_017731708.1 or WP_026135583.1 | -
GLUDy: Glutamate dehydrogenase (NADP) | L-Glutamate + H2O + NADP+ <=> 2-Oxoglutarate + H+ + NADPH + Ammonium | cytosol | 1.4.1.4 | WP_017731708.1 or WP_026135583.1 | -
GLUSy: Glutamate synthase (NADPH) | 2-Oxoglutarate + L-Glutamine + H+ + NADPH => 2 L-Glutamate + NADP+ | cytosol | 1.4.1.13 | WP_017731650.1 and WP_026135652.1 | -

Genes: WP_017731463.1, WP_017733527.1, WP_017730261.1, WP_017731708.1, WP_026135583.1, WP_017731683.1, WP_017732463.1, WP_017732904.1, WP_017731650.1, WP_026135652.1